Methane metabolism - Ereboglobus luteus
KEGG pathway elut00680
Organism: Ereboglobus luteus (Prokaryotes > Bacteria > Verrucomicrobiota > Ereboglobus)
Projected from a reference pathway through KEGG orthologs, so not all of it need apply to this organism.
Class: Metabolism > Energy metabolism

Methane is metabolized principally by methanotrophs and methanogens in the global carbon cycle. Methanotrophs consume methane as the only source of carbon, while methanogens produce methane as a metabolic byproduct. Methylotrophs, which are microorganisms that can obtain energy for growth by oxidizing one-carbon compounds, such as methanol and methane, are situated between methanotrophs and methanogens. Methanogens can obtain energy for growth by converting a limited number of substrates to methane under anaerobic conditions. Three types of methanogenic pathways are known: CO2 to methane, methanol to methane, and acetate to methane. Methanogens use 2-mercaptoethanesulfonate (CoM; coenzyme M) as the terminal methyl carrier in methanogenesis and have four enzymes for CoM biosynthesis. Coenzyme B-Coenzyme M heterodisulfide reductase (Hdr), requiring for the final reaction steps of methanogenic pathway, is divided into two types: cytoplasmic HdrABC in most methanogens and membrane-bound HdrED in Methanosarcina species. In methanotrophs and methyltrophs methane is oxidized to form formaldehyde, which is at the diverging point for further oxidation to CO2 for energy source and assimilation for biosynthesis. There are three pathways that convert formaldehyde to C2 or C3 compounds: serine pathway, ribulose monophosphate pathway, and xylulose monophosphate pathway. The first two pathways are found in prokaryotes and the third is found in yeast. As a special case of methylotrophs, various amines can be used as carbon sources in trimethylamine metabolism.

Serine biosynthesis, glycerate-3P => serine (module M00020, partly present)
Step 1: 3-Phospho-D-glycerate => 3-Phosphonooxypyruvate. 3-Phospho-D-glycerate + NAD+ <=> 3-Phosphonooxypyruvate + NADH + H+ (R01513, EC 1.1.1.95). Catalysed by D-3-phosphoglycerate dehydrogenase / 2-oxoglutarate reductase: CKA38_06750, CKA38_09460.
Step 2: 3-Phosphonooxypyruvate => O-Phospho-L-serine. Reaction R04173. No gene is listed for this step.
Step 3: O-Phospho-L-serine => L-Serine. O-Phospho-L-serine + H2O <=> L-Serine + Orthophosphate (R00582, EC 3.1.3.3). Catalysed by phosphoserine / homoserine phosphotransferase: CKA38_04570.

Formaldehyde assimilation, ribulose monophosphate pathway (module M00345, partly present)
Step 1: D-Ribulose 5-phosphate + Formaldehyde => D-arabino-Hex-3-ulose 6-phosphate. Reaction R05338. No gene is listed for this step.
Step 2: D-arabino-Hex-3-ulose 6-phosphate => D-Fructose 6-phosphate. Reaction R05339. No gene is listed for this step.
Step 3: D-Fructose 6-phosphate => D-Fructose 1,6-bisphosphate. ATP + D-Fructose 6-phosphate <=> ADP + D-Fructose 1,6-bisphosphate (R00756, EC 2.7.1.11). Catalysed by ATP-dependent phosphofructokinase / diphosphate-dependent phosphofructokinase: CKA38_01005, CKA38_01490.
Step 4: D-Fructose 1,6-bisphosphate <=> D-Glyceraldehyde 3-phosphate. D-Fructose 1,6-bisphosphate <=> Glycerone phosphate + D-Glyceraldehyde 3-phosphate (R01068, EC 4.1.2.13). Catalysed by fructose-bisphosphate aldolase, class I: CKA38_05475; fructose-bisphosphate aldolase, class II: CKA38_11780.

Further reactions
  Glycine => L-Serine. 5,10-Methylenetetrahydrofolate + Glycine + H2O <=> Tetrahydrofolate + L-Serine (R00945, EC 2.1.2.1). Catalysed by glycine hydroxymethyltransferase: CKA38_11440.
  2-Phospho-D-glycerate <=> Phosphoenolpyruvate. 2-Phospho-D-glycerate <=> Phosphoenolpyruvate + H2O (R00658, EC 4.2.1.11). Catalysed by enolase 1/2/3: CKA38_00885.
  Oxaloacetate => (S)-Malate. (S)-Malate + NAD+ <=> Oxaloacetate + NADH + H+ (R00342, EC 1.1.1.37). Catalysed by malate dehydrogenase: CKA38_02015.
  Acetate <=> Acetyl phosphate. ATP + Acetate <=> ADP + Acetyl phosphate (R00315, EC 2.7.2.1). Catalysed by acetate kinase: CKA38_05680.
  Acetyl phosphate <=> Acetyl-CoA. Acetyl-CoA + Orthophosphate <=> CoA + Acetyl phosphate (R00230, EC 2.3.1.8). Catalysed by phosphate acetyltransferase: CKA38_07310.
  (2R)-3-Sulfolactate => 3-Sulfopyruvate. (2R)-3-Sulfolactate + NAD+ <=> 3-Sulfopyruvate + NADH + H+ (R07136, EC 1.1.1.37). Catalysed by malate dehydrogenase: CKA38_02015.
  L-Serine => 5,10-Methylenetetrahydromethanopterin. L-Serine + 5,6,7,8-Tetrahydromethanopterin <=> 5,10-Methylenetetrahydromethanopterin + Glycine + H2O (R09099, EC 2.1.2.1). Catalysed by glycine hydroxymethyltransferase: CKA38_11440.
  2-Phospho-D-glycerate <=> 3-Phospho-D-glycerate (R01518, EC 5.4.2.11, 5.4.2.12). Catalysed by 2,3-bisphosphoglycerate-dependent phosphoglycerate mutase: gpmA (CKA38_00900); 2,3-bisphosphoglycerate-independent phosphoglycerate mutase: CKA38_09410.

Compounds on the reference map, across all species
CO2; Pyruvate; Acetyl-CoA; Acetate; Oxaloacetate; Glycine; Glyoxylate; Formate; L-Serine; Formaldehyde; Phosphoenolpyruvate; L-Tyrosine; D-Fructose 6-phosphate; Tetrahydrofolate; Glycerone phosphate; D-Glyceraldehyde 3-phosphate; Methanol; 5,10-Methylenetetrahydrofolate; (S)-Malate; Hydroxypyruvate; Glycerone; 3-Phospho-D-glycerate; D-Ribulose 5-phosphate; Methylamine; Acetyl phosphate; D-Xylulose 5-phosphate; CO; D-Glycerate; 2-Oxoadipate; D-Fructose 1,6-bisphosphate; Tyramine; Dimethylamine; Trimethylamine; Sulfoacetaldehyde; 2-Phospho-D-glycerate; Methanofuran; Coenzyme F420; Formylmethanofuran; O-Phospho-L-serine; S-Formylglutathione; N-Methyl-L-glutamate; Reduced coenzyme F420; Trimethylamine N-oxide; 5,6,7,8-Tetrahydromethanopterin; 5-Formyl-5,6,7,8-tetrahydromethanopterin; Methane; 3-Phosphonooxypyruvate; Coenzyme M; 2-(Methylthio)ethanesulfonate; 5,10-Methenyltetrahydromethanopterin; L-Malyl-CoA; 5,10-Methylenetetrahydromethanopterin; 5-Methyl-5,6,7,8-tetrahydromethanopterin; Coenzyme B; 5-Amino-6-(1-D-ribitylamino)uracil; Coenzyme M 7-mercaptoheptanoylthreonine-phosphate heterodisulfide; 3-Sulfopyruvate; D-arabino-Hex-3-ulose 6-phosphate; (2R)-O-Phospho-3-sulfolactate; (2R)-3-Sulfolactate; S-(Hydroxymethyl)glutathione; (R)-(Homo)2-citrate; 2-Oxopimelate; 2-Oxosuberate; 7-Oxoheptanoic acid; 7-Mercaptoheptanoic acid; 7-Mercaptoheptanoylthreonine; (-)-threo-Iso(homo)2-citrate; (R)-(Homo)3-citrate; (-)-threo-Iso(homo)3-citrate; 5-Methyl-H4SPT; Tetrahydrosarcinapterin; Coenzyme F420-3; Coenzyme F420-1; Coenzyme F420-0; 7,8-Didemethyl-8-hydroxy-5-deazariboflavin; (2S)-Lactyl-2-diphospho-5'-guanosine; (2S)-2-Phospholactate; cis-(Homo)2-aconitate; cis-(Homo)3-aconitate; gamma-Glutamyltyramine; (5-Formylfuran-3-yl)methyl phosphate; [5-(Aminomethyl)furan-3-yl]methyl phosphate; [5-(Aminomethyl)furan-3-yl]methyl diphosphate; (4-{4-[2-(gamma-L-Glutamylamino)ethyl]phenoxymethyl}furan-2-yl)methanamine; 5-Amino-5-(4-hydroxybenzyl)-6-(D-ribitylimino)-5,6-dihydrouracil; Dehydro coenzyme F420-0; Enolpyruvoyl-2-diphospho-5'-guanosine

Related pathways
  Glycolysis / Gluconeogenesis; Pentose phosphate pathway; Glycine, serine and threonine metabolism; Lysine biosynthesis; Glyoxylate and dicarboxylate metabolism; Other carbon fixation pathways; Riboflavin metabolism; Folate biosynthesis; Nitrogen metabolism; Sulfur metabolism
